Organism: Halanaerobium kushneri. Proteins placed by automatic annotation (unreviewed entries).

Member: 3-deoxy-8-phosphooctulonate synthase (EC 2.5.1.55). Genes: kdsA (SAMN05421834_13212, A0A1N7BKF2)
  D-arabinose 5-phosphate + phosphoenolpyruvate + H2O = 3-deoxy-alpha-D-manno-2-octulosonate-8-phosphate + phosphate [RHEA:14053]

Pathway: lipopolysaccharide biosynthesis (bacterial outer membrane biogenesis) in Halanaerobium kushneri.
